A KEGG organism pathway
Organism: Acanthisitta chloris (rifleman) (Eukaryotes > Animals > Birds > Passeriformes)
Derived from the reference map by orthology, which does not show that the pathway is active here.

Reaction sequence 1
1) Acetyl-[acyl-carrier protein] + Malonyl-[acyl-carrier protein] => Acetoacetyl-[acp]. Acetyl-[acyl-carrier protein] + Malonyl-[acyl-carrier protein] <=> Acetoacetyl-[acp] + CO2 + Acyl-carrier protein (R04355, EC 2.3.1.179, 2.3.1.85). Catalysed by fatty acid synthase, animal type: FASN (103808177); 3-oxoacyl-[acyl-carrier-protein] synthase II: OXSM (103801044).
2) Acetoacetyl-[acp] <=> (3R)-3-Hydroxybutanoyl-[acyl-carrier protein]. (3R)-3-Hydroxybutanoyl-[acyl-carrier protein] + NADP+ <=> Acetoacetyl-[acp] + NADPH + H+ (R04533, EC 2.3.1.85, 1.1.1.-). Catalysed by fatty acid synthase, animal type: FASN; carbonyl reductase 4 / 3-oxoacyl-[acyl-carrier protein] reductase beta subunit: CBR4 (103807003).
3) (3R)-3-Hydroxybutanoyl-[acyl-carrier protein] <=> But-2-enoyl-[acyl-carrier protein]. (3R)-3-Hydroxybutanoyl-[acyl-carrier protein] <=> But-2-enoyl-[acyl-carrier protein] + H2O (R04428, EC 2.3.1.85). Catalysed by fatty acid synthase, animal type: FASN.
4) But-2-enoyl-[acyl-carrier protein] <=> Butyryl-[acp]. Butyryl-[acp] + NADP+ <=> But-2-enoyl-[acyl-carrier protein] + NADPH + H+ (R04430, EC 2.3.1.85, 1.3.1.-). Catalysed by fatty acid synthase, animal type: FASN; mitochondrial enoyl-[acyl-carrier protein] reductase / trans-2-enoyl-CoA reductase: MECR (103797397).
5) Butyryl-[acp] + Malonyl-[acyl-carrier protein] => 3-Oxohexanoyl-[acp]. Butyryl-[acp] + Malonyl-[acyl-carrier protein] <=> 3-Oxohexanoyl-[acp] + CO2 + Acyl-carrier protein (R04952, EC 2.3.1.179, 2.3.1.85). Catalysed by fatty acid synthase, animal type: FASN; 3-oxoacyl-[acyl-carrier-protein] synthase II: OXSM.
6) 3-Oxohexanoyl-[acp] <=> (3R)-3-Hydroxyhexanoyl-[acyl-carrier protein]. (3R)-3-Hydroxyhexanoyl-[acyl-carrier protein] + NADP+ <=> 3-Oxohexanoyl-[acp] + NADPH + H+ (R04953, EC 2.3.1.85, 1.1.1.-). Catalysed by fatty acid synthase, animal type: FASN; carbonyl reductase 4 / 3-oxoacyl-[acyl-carrier protein] reductase beta subunit: CBR4.
7) (3R)-3-Hydroxyhexanoyl-[acyl-carrier protein] <=> trans-Hex-2-enoyl-[acp]. (3R)-3-Hydroxyhexanoyl-[acyl-carrier protein] <=> trans-Hex-2-enoyl-[acp] + H2O (R04954, EC 2.3.1.85). Catalysed by fatty acid synthase, animal type: FASN.
8) trans-Hex-2-enoyl-[acp] <=> Hexanoyl-[acp]. Hexanoyl-[acp] + NADP+ <=> trans-Hex-2-enoyl-[acp] + NADPH + H+ (R04956, EC 2.3.1.85, 1.3.1.-). Catalysed by fatty acid synthase, animal type: FASN; mitochondrial enoyl-[acyl-carrier protein] reductase / trans-2-enoyl-CoA reductase: MECR.
9) Hexanoyl-[acp] + Malonyl-[acyl-carrier protein] => 3-Oxooctanoyl-[acp]. Hexanoyl-[acp] + Malonyl-[acyl-carrier protein] <=> 3-Oxooctanoyl-[acp] + CO2 + Acyl-carrier protein (R04957, EC 2.3.1.179, 2.3.1.85). Catalysed by fatty acid synthase, animal type: FASN; 3-oxoacyl-[acyl-carrier-protein] synthase II: OXSM.
10) 3-Oxooctanoyl-[acp] <=> (3R)-3-Hydroxyoctanoyl-[acyl-carrier protein]. (3R)-3-Hydroxyoctanoyl-[acyl-carrier protein] + NADP+ <=> 3-Oxooctanoyl-[acp] + NADPH + H+ (R04536, EC 2.3.1.85, 1.1.1.-). Catalysed by fatty acid synthase, animal type: FASN; carbonyl reductase 4 / 3-oxoacyl-[acyl-carrier protein] reductase beta subunit: CBR4.
11) (3R)-3-Hydroxyoctanoyl-[acyl-carrier protein] <=> trans-Oct-2-enoyl-[acp]. (3R)-3-Hydroxyoctanoyl-[acyl-carrier protein] <=> trans-Oct-2-enoyl-[acp] + H2O (R04537, EC 2.3.1.85). Catalysed by fatty acid synthase, animal type: FASN.
12) trans-Oct-2-enoyl-[acp] <=> Octanoyl-[acp]. Octanoyl-[acp] + NADP+ <=> trans-Oct-2-enoyl-[acp] + NADPH + H+ (R04959, EC 2.3.1.85, 1.3.1.-). Catalysed by fatty acid synthase, animal type: FASN; mitochondrial enoyl-[acyl-carrier protein] reductase / trans-2-enoyl-CoA reductase: MECR.
13) Octanoyl-[acp] + Malonyl-[acyl-carrier protein] => 3-Oxodecanoyl-[acp]. Octanoyl-[acp] + Malonyl-[acyl-carrier protein] <=> 3-Oxodecanoyl-[acp] + CO2 + Acyl-carrier protein (R04960, EC 2.3.1.179, 2.3.1.85). Catalysed by fatty acid synthase, animal type: FASN; 3-oxoacyl-[acyl-carrier-protein] synthase II: OXSM.
14) 3-Oxodecanoyl-[acp] <=> (3R)-3-Hydroxydecanoyl-[acyl-carrier protein]. (3R)-3-Hydroxydecanoyl-[acyl-carrier protein] + NADP+ <=> 3-Oxodecanoyl-[acp] + NADPH (R04534, EC 2.3.1.85, 1.1.1.-). Catalysed by fatty acid synthase, animal type: FASN; carbonyl reductase 4 / 3-oxoacyl-[acyl-carrier protein] reductase beta subunit: CBR4.
15) (3R)-3-Hydroxydecanoyl-[acyl-carrier protein] <=> trans-Dec-2-enoyl-[acp]. (3R)-3-Hydroxydecanoyl-[acyl-carrier protein] <=> trans-Dec-2-enoyl-[acp] + H2O (R04535, EC 2.3.1.85). Catalysed by fatty acid synthase, animal type: FASN.
16) trans-Dec-2-enoyl-[acp] <=> Decanoyl-[acp]. Decanoyl-[acp] + NADP+ <=> trans-Dec-2-enoyl-[acp] + NADPH + H+ (R04962, EC 2.3.1.85, 1.3.1.-). Catalysed by fatty acid synthase, animal type: FASN; mitochondrial enoyl-[acyl-carrier protein] reductase / trans-2-enoyl-CoA reductase: MECR.
17) Decanoyl-[acp] + Malonyl-[acyl-carrier protein] => 3-Oxododecanoyl-[acp]. Decanoyl-[acp] + Malonyl-[acyl-carrier protein] <=> 3-Oxododecanoyl-[acp] + CO2 + Acyl-carrier protein (R04963, EC 2.3.1.179, 2.3.1.85). Catalysed by fatty acid synthase, animal type: FASN; 3-oxoacyl-[acyl-carrier-protein] synthase II: OXSM.
18) 3-Oxododecanoyl-[acp] <=> (3R)-3-Hydroxydodecanoyl-[acyl-carrier protein]. (3R)-3-Hydroxydodecanoyl-[acyl-carrier protein] + NADP+ <=> 3-Oxododecanoyl-[acp] + NADPH + H+ (R04964, EC 2.3.1.85, 1.1.1.-). Catalysed by fatty acid synthase, animal type: FASN; carbonyl reductase 4 / 3-oxoacyl-[acyl-carrier protein] reductase beta subunit: CBR4.
19) (3R)-3-Hydroxydodecanoyl-[acyl-carrier protein] <=> trans-Dodec-2-enoyl-[acp]. (3R)-3-Hydroxydodecanoyl-[acyl-carrier protein] <=> trans-Dodec-2-enoyl-[acp] + H2O (R04965, EC 2.3.1.85). Catalysed by fatty acid synthase, animal type: FASN.
20) trans-Dodec-2-enoyl-[acp] <=> Dodecanoyl-[acyl-carrier protein]. Dodecanoyl-[acyl-carrier protein] + NADP+ <=> trans-Dodec-2-enoyl-[acp] + NADPH + H+ (R04725, EC 2.3.1.85, 1.3.1.-). Catalysed by fatty acid synthase, animal type: FASN; mitochondrial enoyl-[acyl-carrier protein] reductase / trans-2-enoyl-CoA reductase: MECR.
21) Dodecanoyl-[acyl-carrier protein] + Malonyl-[acyl-carrier protein] => 3-Oxotetradecanoyl-[acp]. Dodecanoyl-[acyl-carrier protein] + Malonyl-[acyl-carrier protein] <=> 3-Oxotetradecanoyl-[acp] + CO2 + Acyl-carrier protein (R04726, EC 2.3.1.179, 2.3.1.85). Catalysed by fatty acid synthase, animal type: FASN; 3-oxoacyl-[acyl-carrier-protein] synthase II: OXSM.
22) 3-Oxotetradecanoyl-[acp] <=> (3R)-3-Hydroxytetradecanoyl-[acyl-carrier protein]. (3R)-3-Hydroxytetradecanoyl-[acyl-carrier protein] + NADP+ <=> 3-Oxotetradecanoyl-[acp] + NADPH + H+ (R04566, EC 2.3.1.85, 1.1.1.-). Catalysed by fatty acid synthase, animal type: FASN; carbonyl reductase 4 / 3-oxoacyl-[acyl-carrier protein] reductase beta subunit: CBR4.
23) (3R)-3-Hydroxytetradecanoyl-[acyl-carrier protein] <=> trans-Tetradec-2-enoyl-[acp]. (3R)-3-Hydroxytetradecanoyl-[acyl-carrier protein] <=> trans-Tetradec-2-enoyl-[acp] + H2O (R04568, EC 2.3.1.85). Catalysed by fatty acid synthase, animal type: FASN.
24) trans-Tetradec-2-enoyl-[acp] <=> Tetradecanoyl-[acp]. Tetradecanoyl-[acp] + NADP+ <=> trans-Tetradec-2-enoyl-[acp] + NADPH + H+ (R04967, EC 2.3.1.85, 1.3.1.-). Catalysed by fatty acid synthase, animal type: FASN; mitochondrial enoyl-[acyl-carrier protein] reductase / trans-2-enoyl-CoA reductase: MECR.
25) Tetradecanoyl-[acp] + Malonyl-[acyl-carrier protein] => 3-Oxohexadecanoyl-[acp]. Tetradecanoyl-[acp] + Malonyl-[acyl-carrier protein] <=> 3-Oxohexadecanoyl-[acp] + CO2 + Acyl-carrier protein (R04968, EC 2.3.1.179, 2.3.1.85). Catalysed by fatty acid synthase, animal type: FASN; 3-oxoacyl-[acyl-carrier-protein] synthase II: OXSM.
26) 3-Oxohexadecanoyl-[acp] <=> (3R)-3-Hydroxypalmitoyl-[acyl-carrier protein]. (3R)-3-Hydroxypalmitoyl-[acyl-carrier protein] + NADP+ <=> 3-Oxohexadecanoyl-[acp] + NADPH + H+ (R04543, EC 2.3.1.85, 1.1.1.-). Catalysed by fatty acid synthase, animal type: FASN; carbonyl reductase 4 / 3-oxoacyl-[acyl-carrier protein] reductase beta subunit: CBR4.
27) (3R)-3-Hydroxypalmitoyl-[acyl-carrier protein] <=> trans-Hexadec-2-enoyl-[acp]. (3R)-3-Hydroxypalmitoyl-[acyl-carrier protein] <=> trans-Hexadec-2-enoyl-[acp] + H2O (R04544, EC 2.3.1.85). Catalysed by fatty acid synthase, animal type: FASN.
28) trans-Hexadec-2-enoyl-[acp] <=> Hexadecanoyl-[acp]. Hexadecanoyl-[acp] + NADP+ <=> trans-Hexadec-2-enoyl-[acp] + NADPH + H+ (R04970, EC 2.3.1.85, 1.3.1.-). Catalysed by fatty acid synthase, animal type: FASN; mitochondrial enoyl-[acyl-carrier protein] reductase / trans-2-enoyl-CoA reductase: MECR.

Reaction sequence 2
1) Acetyl-CoA <=> Malonyl-CoA. ATP + Acetyl-CoA + HCO3- <=> ADP + Orthophosphate + Malonyl-CoA (R00742, EC 6.4.1.2). Catalysed by acetyl-CoA carboxylase / biotin carboxylase 2: ACACB (103808394); acetyl-CoA carboxylase / biotin carboxylase 1: 103799922.
2) Malonyl-CoA => Malonyl-[acyl-carrier protein]. Malonyl-CoA + Acyl-carrier protein <=> CoA + Malonyl-[acyl-carrier protein] (R01626, EC 2.3.1.39, 2.3.1.85). Catalysed by [acyl-carrier-protein] S-malonyltransferase: MCAT (103798459); fatty acid synthase, animal type: FASN.
3) From the substrate of step 1: Acetyl-CoA => Acetyl-[acyl-carrier protein]. Acetyl-CoA + Acyl-carrier protein <=> CoA + Acetyl-[acyl-carrier protein] (R01624, EC 2.3.1.85). Catalysed by fatty acid synthase, animal type: FASN.
4) Acetyl-[acyl-carrier protein] + Malonyl-[acyl-carrier protein] => Acetoacetyl-[acp]. Reaction R04355 (FASN, OXSM), as in step 1 of reaction sequence 1.

Further reactions
- Hexadecanoic acid => Palmitoyl-CoA. ATP + Hexadecanoic acid + CoA <=> AMP + Palmitoyl-CoA + Diphosphate (R01280, EC 6.2.1.3). Catalysed by long-chain-fatty-acid---CoA ligase: ACSL4 (103798025), ACSL6 (103802664), ACSL5 (103802903), ACSL3 (103803928), ACSL1 (103808297); long-chain-fatty-acid---CoA ligase: ACSBG1 (103807519), ACSBG2 (103808407).
- Acyl-[acyl-carrier protein] + Malonyl-[acyl-carrier protein] => 3-Oxoacyl-[acyl-carrier protein]. Acyl-[acyl-carrier protein] + Malonyl-[acyl-carrier protein] <=> 3-Oxoacyl-[acyl-carrier protein] + CO2 + Acyl-carrier protein (R02768, EC 2.3.1.179). Catalysed by 3-oxoacyl-[acyl-carrier-protein] synthase II: OXSM.
- 3-Oxoacyl-[acyl-carrier protein] <=> (3R)-3-Hydroxyacyl-[acyl-carrier protein]. (3R)-3-Hydroxyacyl-[acyl-carrier protein] + NADP+ <=> 3-Oxoacyl-[acyl-carrier protein] + NADPH + H+ (R02767, EC 1.1.1.-). Catalysed by carbonyl reductase 4 / 3-oxoacyl-[acyl-carrier protein] reductase beta subunit: CBR4.
- trans-2,3-Dehydroacyl-[acyl-carrier protein] <=> Acyl-[acyl-carrier protein]. Acyl-[acyl-carrier protein] + NADP+ <=> trans-2,3-Dehydroacyl-[acyl-carrier protein] + NADPH + H+ (R01404, EC 1.3.1.-). Catalysed by fatty acid synthase, animal type: FASN; mitochondrial enoyl-[acyl-carrier protein] reductase / trans-2-enoyl-CoA reductase: MECR.
- Hexadecanoyl-[acp] + Malonyl-[acyl-carrier protein] => 3-Oxostearoyl-[acp]. Hexadecanoyl-[acp] + Malonyl-[acyl-carrier protein] <=> 3-Oxostearoyl-[acp] + Acyl-carrier protein + CO2 (R07762, EC 2.3.1.179). Catalysed by 3-oxoacyl-[acyl-carrier-protein] synthase II: OXSM.
- Octanoyl-[acp] => Octanoic acid. Octanoyl-[acp] + H2O <=> Acyl-carrier protein + Octanoic acid (R08157, EC 3.1.2.21). Catalysed by medium-chain acyl-[acyl-carrier-protein] hydrolase: OLAH (103804692).
- Decanoyl-[acp] => Decanoic acid. Decanoyl-[acp] + H2O <=> Acyl-carrier protein + Decanoic acid (R08158, EC 3.1.2.21). Catalysed by medium-chain acyl-[acyl-carrier-protein] hydrolase: OLAH.
- Dodecanoyl-[acyl-carrier protein] => Dodecanoic acid. Dodecanoyl-[acyl-carrier protein] + H2O <=> Acyl-carrier protein + Dodecanoic acid (R04014, EC 3.1.2.21). Catalysed by medium-chain acyl-[acyl-carrier-protein] hydrolase: OLAH.
- Tetradecanoyl-[acp] => Tetradecanoic acid. Tetradecanoyl-[acp] + H2O <=> Acyl-carrier protein + Tetradecanoic acid (R08159, EC 3.1.2.14). Catalysed by fatty acid synthase, animal type: FASN.
- Hexadecanoyl-[acp] => Hexadecanoic acid. Hexadecanoyl-[acp] + H2O <=> Acyl-carrier protein + Hexadecanoic acid (R01706, EC 2.3.1.85). Catalysed by fatty acid synthase, animal type: FASN.
- Malonyl-CoA + Acetyl-CoA => Long-chain fatty acid. Acetyl-CoA + n Malonyl-CoA + 2n NADPH + 2n H+ <=> Long-chain fatty acid + n CO2 + 2n NADP+ + (n+1) CoA + n H2O (R05188, EC 2.3.1.85). Catalysed by fatty acid synthase, animal type: FASN.
- Long-chain fatty acid => Long-chain acyl-CoA. ATP + Long-chain fatty acid + CoA <=> AMP + Diphosphate + Long-chain acyl-CoA (R00390, EC 6.2.1.3). Catalysed by long-chain-fatty-acid---CoA ligase: ACSL4, ACSL6, ACSL5, ACSL3, ACSL1; long-chain-fatty-acid---CoA ligase: ACSBG1, ACSBG2.
- Malonate => Malonyl-CoA. ATP + Malonate + CoA <=> AMP + Diphosphate + Malonyl-CoA (R12300, EC 6.2.1.76, 6.2.1.-). Catalysed by malonyl-CoA/methylmalonyl-CoA synthetase: ACSF3 (103809977).
- Long-chain acyl-[acyl-carrier protein] => Long-chain fatty acid. Long-chain acyl-[acyl-carrier protein] + H2O <=> Acyl-carrier protein + Long-chain fatty acid (R12329, EC 3.1.2.21). Catalysed by medium-chain acyl-[acyl-carrier-protein] hydrolase: OLAH.

This pathway is Fatty acid biosynthesis - Acanthisitta chloris (rifleman).
KEGG pathway achl00061
Class: Metabolism > Lipid metabolism

Modules complete in this genome
- beta-Oxidation, acyl-CoA synthesis (M00086)
- Fatty acid biosynthesis, initiation (M00082)
- Fatty acid biosynthesis, elongation (M00083)
